# Redox homeostasis > enzymatic reactive oxygen scavenging > superoxide dismutase activities > copper chaperone (CCS)

Organism: Setaria italica
Source: MapMan bin assignment (PLAZA 5.0)

Genes assigned to this bin (1):
- Seita.7G206200

Identifier: 10.2.1.4
Parent bin: Redox homeostasis > enzymatic reactive oxygen scavenging > superoxide dismutase activities
